A KEGG organism pathway
Organism: Gottschalkia acidurici (Prokaryotes > Bacteria > other Bacillota > Gottschalkia)
Genes are placed on KEGG's reference pathway by orthology. The organism may not use every step.

## Reactions
* Ubiquinone + NADH + H+ => Ubiquinol + NAD+. Ubiquinone + NADH + H+ + 4 H+ <=> Ubiquinol + NAD+ + 4 H+ (R11945, EC 7.1.1.2). Catalysed by NADH-quinone oxidoreductase subunit E: hydA (Curi_c05020), hydA2 (Curi_c05750).

## Other genes on the map
* atpB (Curi_c01990): F-type H+-transporting ATPase subunit a [K02108]
* atpF (Curi_c02010): F-type H+-transporting ATPase subunit b [K02109]
* atpE (Curi_c02000): F-type H+-transporting ATPase subunit c [K02110]
* atpA (Curi_c02030): F-ATPase, F1 complex, subunit alpha AtpA [K02111; EC 7.1.2.2, 7.2.2.1]
* atpD (Curi_c02050): F-ATPase, F1 complex, subunit beta AtpD [K02112; EC 7.1.2.2, 7.2.2.1]
* atpH (Curi_c02020): F-type H+-transporting ATPase subunit delta [K02113]
* atpC (Curi_c02060): F-type H+-transporting ATPase subunit epsilon [K02114]
* atpG (Curi_c02040): F-type H+-transporting ATPase subunit gamma [K02115]
* ppaC (Curi_c21480): manganese-dependent inorganic pyrophosphatase PpaC [K15986; EC 3.6.1.1]

The pathway described above: Oxidative phosphorylation - Gottschalkia acidurici
KEGG pathway cad00190
Class: Metabolism > Energy metabolism

## Modules complete in this genome
* F-type ATPase, prokaryotes and chloroplasts (M00157)
